Dimethylallyl diphosphate biosynthesis in Alginatibacterium sediminis

Class: Isoprenoid biosynthesis. Proteins placed by automatic annotation (unreviewed entries).

Sub-pathway: dimethylallyl diphosphate from (2E)-4-hydroxy-3-methylbutenyl diphosphate
Step 1 of 1: 4-hydroxy-3-methylbut-2-enyl diphosphate reductase (EC 1.17.7.4). Genes: ispH (DBZ36_02985, A0A420EJM5)
  isopentenyl diphosphate + 2 oxidized [2Fe-2S]-[ferredoxin] + H2O = (2E)-4-hydroxy-3-methylbut-2-enyl diphosphate + 2 reduced [2Fe-2S]-[ferredoxin] + 2 H(+) [RHEA:24488]
  dimethylallyl diphosphate + 2 oxidized [2Fe-2S]-[ferredoxin] + H2O = (2E)-4-hydroxy-3-methylbut-2-enyl diphosphate + 2 reduced [2Fe-2S]-[ferredoxin] + 2 H(+) [RHEA:24825]
